DNA replication Initiation

Organism: Glycine soja
Source: Plant Reactome R-GSO-9675824; GO: DNA replication initiation (GO:0006270)

Inferred computationally, by protein orthology, from the curated rice pathway; names of forms and residue numbers follow that pathway's proteins.

Parent pathway: Synthesis of DNA

Steps, following the curated links (steps without a link are placed after those that make their inputs):

(1) Formation of GINS complex
Homologues of PSF1 + LOC114390738 + Homologues of PSF3 + Homologues of SLD5 → GINS complex
Compartment: nucleoplasm
Where:
  Homologues of PSF1 = any of LOC114409475, LOC114419104
  Homologues of PSF3 = any of LOC114381422, LOC114395726
  Homologues of SLD5 = any of LOC114423025, LOC114419343
  GINS complex = complex of Homologues of PSF1, LOC114390738, Homologues of PSF3, Homologues of SLD5
Leads to: step 2

(2) Recruitment of multiple proteins at replication fork
Homologues of CDC45 + GINS complex + MCM2-7 + Replication Fork → Unwinding complex at replication fork
Compartment: nucleoplasm
Where:
  Homologues of CDC45 = any of LOC114423716, LOC114395283
  MCM2-7 = complex of Homologues of MCM2, Homologues of MCM3, Homologues of MCM4, Homologues of MCM5, Homologues of MCM6, Homologues of MCM7
  Homologues of MCM2 = any of LOC114419953, LOC114393886
  Homologues of MCM3 = any of LOC114412666, LOC114421480
  Homologues of MCM4 = any of LOC114378362, LOC114373093
  Homologues of MCM5 = any of LOC114392291, LOC114374111
  Homologues of MCM6 = any of LOC114368825, LOC114387056
  Homologues of MCM7 = any of LOC114398268, LOC114407419
  Unwinding complex at replication fork = complex of Replication Fork, Homologues of CDC45, GINS complex, MCM2-7

(3) Synthesis of 6-10 nucelotide RNA primer at origin
DNA polymerase alpha:primase:POLE:origin complex + NTP → POLE + RNA primer:origin duplex:DNA polymerase alpha:primase complex
Compartment: nucleoplasm
Catalyst: DNA polymerase alpha:primase:POLE:origin complex, DNA-directed RNA polymerase activity (EC 2.7.7.6)
Where:
  DNA polymerase alpha:primase:POLE:origin complex = complex of LOC114421791, Homologues of POLA2, Homologues of POLA3, Ghost homologue of POLA4, 2 Ghost homologue of POLE1, Ghost homologue of POLE2, LOC114389480, origin of replication
  Homologues of POLA2 = any of LOC114381375, LOC114396058
  Homologues of POLA3 = any of LOC114423055, LOC114412845
  NTP = any of ATP, CTP, GTP, UTP
  POLE = complex of Ghost homologue of POLE1, LOC114389480
  RNA primer:origin duplex:DNA polymerase alpha:primase complex = complex of RNA primer, origin of replication, DNA polymerase alpha:primase
  DNA polymerase alpha:primase = complex of LOC114421791, Homologues of POLA2, Homologues of POLA3, Ghost homologue of POLA4
Follows, from another pathway: Binding of DNA polymerase alpha:primase at origin (in Activation of pre-replication complex)
Leads to: step 4

(4) Synthesis of 20 nucelotide primer at origin
RNA primer:origin duplex:DNA polymerase alpha:primase complex + dATP + dCTP + dGTP + dTTP → RNA primer:origin duplex:DNA primer
Compartment: nucleoplasm
Catalyst: DNA polymerase alpha:primase, DNA-directed DNA polymerase activity (EC 2.7.7.7)
Where:
  RNA primer:origin duplex:DNA primer = complex of DNA primer, RNA primer:origin duplex:DNA polymerase alpha:primase complex
Leads on, in another pathway, to: Binding of RFC (in Leading strand synthesis)

(5) MCM2-7 mediated fork unwinding
Replication Fork → Unwound Replication Fork
Compartment: nucleoplasm
Catalyst: MCM2-7, helicase activity
Leads on, in another pathway, to: Leading strand synthesis; Lagging strand synthesis

Members (27): LOC114368825, LOC114373093, LOC114374111, LOC114378362, LOC114381375, LOC114381422, LOC114387056, LOC114389480, LOC114390738, LOC114392291, LOC114393886, LOC114395283, LOC114395726, LOC114396058, LOC114398268, LOC114407419, LOC114409475, LOC114412666, LOC114412845, LOC114419104, LOC114419343, LOC114419953, LOC114421480, LOC114421791, LOC114423025, LOC114423055, LOC114423716